MapMan bin: Amino acid metabolism > biosynthesis > aspartate family > aspartate-derived amino acids > methionine > S-methylmethionine cycle > methionine S-methyltransferase
Species: Secale cereale
Database: MapMan bin assignment (PLAZA 5.0)
Identifier: 4.1.2.2.6.3.2
Parent bin: Amino acid metabolism > biosynthesis > aspartate family > aspartate-derived amino acids > methionine > S-methylmethionine cycle

Genes assigned to this bin (12):
GWHGASIY000198, GWHGASIY005406, GWHGASIY011114, GWHGASIY018945, GWHGASIY022547, GWHGASIY022598, GWHGASIY022600, GWHGASIY024929, GWHGASIY028914, GWHGASIY034724, GWHGASIY040947, GWHGASIY041445
